Tetrapisispora_phaffii (Yeast-Species-GEMs, models): Pyruvate metabolism
Organism: Tetrapisispora phaffii
42 reactions and 44 genes.

1. (R)-lactate:ferricytochrome-c 2-oxidoreductase (r_0001), EC 1.1.2.4, 1.1.99.-
   (R)-lactate [cytoplasm] + 2 ferricytochrome c [mitochondrion] -> 2 ferrocytochrome c [mitochondrion] + pyruvate [cytoplasm]
   Genes: (DLD1 [G8BUK4_TETPH] and CYC7 [G8BUM8_TETPH]) or (DLD1 [G8BUK4_TETPH] and CYC1 [YJR048W]) or (CYC7 [G8BUM8_TETPH] and DLD3 [YEL071W]) or (DLD3 [YEL071W] and CYC1 [YJR048W])

2. pyruvate carboxylase (r_0958), EC 6.4.1.1
   ATP + bicarbonate + pyruvate -> ADP + H+ + oxaloacetate + phosphate  (cytoplasm)
   Genes: PYC2 [G8BPK7_TETPH] or PYC1 [YGL062W]

3. malate dehydrogenase, cytoplasmic (r_0714), EC 1.1.1.37
   (S)-malate + NAD <-> H+ + NADH + oxaloacetate  (cytoplasm)
   Genes: MDH2 [G8BMK3_TETPH]

4. phosphoenolpyruvate carboxykinase (r_0884), EC 4.1.1.49
   ATP + oxaloacetate -> ADP + CO2 + phosphoenolpyruvate  (cytoplasm)
   Genes: PCK1 [G8BT86_TETPH]

5. pyruvate kinase (r_0962), EC 2.7.1.40
   ADP + H+ + phosphoenolpyruvate -> ATP + pyruvate  (cytoplasm)
   Genes: CDC19 [YAL038W] or PYK2 [G8BWN6_TETPH]

6. (S)-lactate:ferricytochrome-c 2-oxidoreductase (r_0004), EC 1.1.2.3
   (S)-lactate [cytoplasm] + 2 ferricytochrome c [mitochondrion] -> 2 ferrocytochrome c [mitochondrion] + pyruvate [cytoplasm]
   Genes: (CYC7 [G8BUM8_TETPH] and CYB2 [G8BPC4_TETPH]) or (CYC1 [YJR048W] and CYB2 [G8BPC4_TETPH])

7. acetyl-CoA synthetase nuclear (r_0114), EC 6.2.1.1
   acetate + ATP + CoA -> acetyl-CoA + AMP + diphosphate  (nucleus)
   Genes: ACS2 [YLR153C]

8. homocitrate synthase (r_0543), EC 2.3.3.14
   2-oxoglutarate + acetyl-CoA + H2O -> CoA + H+ + homocitrate  (nucleus)
   Genes: LYS21 [G8C264_TETPH] or LYS20 [YDL182W]

9. aldehyde dehydrogenase (acetylaldehyde, NAD) (r_0174), EC 1.2.1.5
   acetaldehyde + H2O + NAD -> acetate + 2 H+ + NADH  (mitochondrion)
   Genes: ALD4 [YOR374W]

10. acetyl-CoA synthetase (r_0113), EC 6.2.1.1
   acetate + ATP + CoA -> acetyl-CoA + AMP + diphosphate  (mitochondrion)
   Genes: ACS1 [G8BMU0_TETPH]

11. 2-isopropylmalate synthase (r_0025), EC 2.3.3.13
   3-methyl-2-oxobutanoate + acetyl-CoA + H2O -> 2-isopropylmalate + CoA + H+  (mitochondrion)
   Genes: LEU4 [G8BV76_TETPH]

12. acetyl-CoA C-acetyltransferase (r_0104), EC 2.3.1.9
   2 acetyl-CoA <-> acetoacetyl-CoA + CoA  (mitochondrion)
   Genes: ERG10 [G8BRG0_TETPH]

13. acetyl-Coa carboxylase (r_0108), EC 6.3.4.14, 6.4.1.2
   acetyl-CoA + ATP + bicarbonate -> ADP + H+ + malonyl-CoA + phosphate  (mitochondrion)
   Genes: HFA1 [YMR207C]

14. acetyl-CoA hydrolase (r_0111), EC 3.1.2.1
   acetyl-CoA + H2O -> acetate + CoA + H+  (mitochondrion)
   Genes: ACH1 [G8BRR6_TETPH]

15. succinyl-CoA:acetate CoA transferase (r_4039), EC 3.1.2.1
   acetate + succinyl-CoA <-> acetyl-CoA + succinate  (mitochondrion)
   Genes: ACH1 [G8BRR6_TETPH]

16. homocitrate synthase (r_1838), EC 2.3.3.14
   2-oxoglutarate + acetyl-CoA + H2O -> CoA + H+ + homocitrate  (mitochondrion)
   Genes: LYS21 [G8C264_TETPH] or LYS20 [YDL182W]

17. aldehyde dehydrogenase (acetylaldehyde, NADP) (r_0175), EC 1.2.1.5
   acetaldehyde + H2O + NADP(+) -> acetate + 2 H+ + NADPH  (mitochondrion)
   Genes: ALD5 [G8C0X1_TETPH] or ALD4 [YOR374W]

18. aldehyde dehydrogenase (indole-3-acetaldehyde, NAD) (r_0176), EC 1.2.1.5
   H2O + indol-3-ylacetaldehyde + NAD -> 2 H+ + indole-3-acetate + NADH  (mitochondrion)
   Genes: ALD4 [YOR374W]

19. aldehyde dehydrogenase (indole-3-acetaldehyde, NADP) (r_0178), EC 1.2.1.5
   H2O + indol-3-ylacetaldehyde + NADP(+) -> 2 H+ + indole-3-acetate + NADPH  (mitochondrion)
   Genes: ALD5 [G8C0X1_TETPH] or ALD4 [YOR374W]

20. Aminobutyraldehyde dehydrogenase (r_0201), EC 1.2.1.5
   4-aminobutanal + H2O + NAD -> gamma-aminobutyrate + 2 H+ + NADH  (mitochondrion)
   Genes: ALD4 [YOR374W]

21. fumarase (r_0451), EC 4.2.1.2
   fumarate + H2O <-> (S)-malate  (mitochondrion)
   Genes: FUM1 [G8BYA9_TETPH]

22. malate dehydrogenase (r_0713), EC 1.1.1.37
   (S)-malate + NAD <-> H+ + NADH + oxaloacetate  (mitochondrion)
   Genes: MDH1 [G8C073_TETPH]

23. malic enzyme (NAD) (r_0718), EC 1.1.1.38
   (S)-malate + NAD -> CO2 + NADH + pyruvate  (mitochondrion)
   Genes: MAE1 [G8BWB1_TETPH]

24. pyruvate dehydrogenase (r_0961), EC 1.2.4.1, 1.8.1.4, 2.3.1.12
   CoA + NAD + pyruvate -> acetyl-CoA + CO2 + NADH  (mitochondrion)
   Genes: PDB1 [G8BPK6_TETPH] and PDA1 [G8BMZ4_TETPH] and LPD1 [G8BS75_TETPH] and PDX1 [G8BNS1_TETPH] and LAT1 [G8BV44_TETPH]

25. malic enzyme (NADP) (r_0719), EC 1.1.1.38
   (S)-malate + NADP(+) -> CO2 + NADPH + pyruvate  (mitochondrion)
   Genes: MAE1 [G8BWB1_TETPH]

26. fumarase, cytoplasmic (r_0452), EC 4.2.1.2
   fumarate + H2O <-> (S)-malate  (cytoplasm)
   Genes: FUM1 [G8BYA9_TETPH]

27. hydroxyacylglutathione hydrolase (r_0554), EC 3.1.2.6
   (R)-S-lactoylglutathione + H2O -> (R)-lactate + glutathione + H+  (mitochondrion)
   Genes: GLO4 [YOR040W]

28. (R)-lactate:ferricytochrome-c 2-oxidoreductase (r_0002), EC 1.1.2.4, 1.1.99.-
   (R)-lactate + 2 ferricytochrome c -> 2 ferrocytochrome c + pyruvate  (mitochondrion)
   Genes: (DLD2 [G8BNC7_TETPH] and CYC7 [G8BUM8_TETPH]) or (DLD2 [G8BNC7_TETPH] and CYC1 [YJR048W])

29. L-lactaldehyde:NADP+ 1-oxidoreductase (r_0688), EC 1.1.1.-, 1.1.1.21, 1.1.1.265, 1.1.1.283
   H+ + methylglyoxal + NADPH -> (S)-lactaldehyde + NADP(+)  (cytoplasm)
   Genes: Tetrapisispora_phaffii@Seq_3684 or GRE3 [G8BYE3_TETPH] or GRE2 [YOL151W]

30. aldehyde dehydrogenase (acetaldehyde, NADP) (r_0173), EC 1.2.1.4
   acetaldehyde + H2O + NADP(+) -> acetate + 2 H+ + NADPH  (cytoplasm)
   Genes: ALD6 [YPL061W]

31. acetyl-CoA synthetase (r_0112), EC 6.2.1.1
   acetate + ATP + CoA -> acetyl-CoA + AMP + diphosphate  (cytoplasm)
   Genes: ACS1 [G8BMU0_TETPH] or ACS2 [YLR153C]

32. 2-isopropylmalate synthase (r_0024), EC 2.3.3.13
   3-methyl-2-oxobutanoate + acetyl-CoA + H2O -> 2-isopropylmalate + CoA + H+  (cytoplasm)
   Genes: LEU4 [G8BV76_TETPH] or LEU9 [YOR108W]

33. acetyl-CoA C-acetyltransferase (r_0103), EC 2.3.1.9
   2 acetyl-CoA <-> acetoacetyl-CoA + CoA  (cytoplasm)
   Genes: ERG10 [G8BRG0_TETPH]

34. acetyl-CoA carboxylase, reaction (r_0109), EC 6.3.4.14
   acetyl-CoA + ATP + bicarbonate -> ADP + H+ + malonyl-CoA + phosphate  (cytoplasm)
   Genes: BPL1 [G8BNA6_TETPH] and ACC1 [G8BT37_TETPH]

35. malate synthase (r_0716), EC 2.3.3.9
   acetyl-CoA + glyoxylate + H2O -> (S)-malate + CoA + H+  (cytoplasm)
   Genes: DAL7 [YIR031C] or MLS1 [G8BV86_TETPH]

36. aldehyde dehydrogenase (indole-3-acetaldehyde, NADP) (r_0177), EC 1.2.1.4
   H2O + indol-3-ylacetaldehyde + NADP(+) -> 2 H+ + indole-3-acetate + NADPH  (cytoplasm)
   Genes: ALD6 [YPL061W]

37. lactoylglutathione lyase (r_0697), EC 4.4.1.5
   glutathione + methylglyoxal -> (R)-S-lactoylglutathione  (cytoplasm)
   Genes: GLO1 [G8BT33_TETPH]

38. malate synthase (r_0717), EC 2.3.3.9
   acetyl-CoA + glyoxylate + H2O -> (S)-malate + CoA + H+  (peroxisome)
   Genes: MLS1 [G8BV86_TETPH]

39. malate dehydrogenase, peroxisomal (r_0715), EC 1.1.1.37
   (S)-malate + NAD <-> H+ + NADH + oxaloacetate  (peroxisome)
   Genes: MDH3 [G8BVW8_TETPH]

40. glycine-cleavage complex (lipoamide) (r_0505), EC 1.2.4.2, 1.4.4.2, 1.8.1.4, 2.1.2.10, 2.3.1.61
   dihydrolipoamide + NAD -> H+ + lipoamide + NADH  (mitochondrion)
   Genes: KGD2 [G8BMV8_TETPH] and LPD1 [G8BS75_TETPH] and KGD1 [G8BV36_TETPH]

41. oxoglutarate dehydrogenase (lipoamide) (r_0832), EC 1.2.4.2, 1.8.1.4, 2.3.1.61
   2-oxoglutarate + H+ + lipoamide -> CO2 + S(8)-succinyldihydrolipoamide  (mitochondrion)
   Genes: KGD2 [G8BMV8_TETPH] and LPD1 [G8BS75_TETPH] and KGD1 [G8BV36_TETPH]

42. oxoglutarate dehydrogenase (dihydrolipoamide S-succinyltransferase) (r_0831), EC 1.2.4.2, 1.8.1.4, 2.3.1.61
   CoA + S(8)-succinyldihydrolipoamide -> dihydrolipoamide + succinyl-CoA  (mitochondrion)
   Genes: KGD2 [G8BMV8_TETPH] and LPD1 [G8BS75_TETPH] and KGD1 [G8BV36_TETPH]

Genes: DLD1, CYC7, CYC1, DLD3, DLD2, CYB2, LEU4, LEU9, ERG10, HFA1, BPL1, ACC1, ACH1, ACS1, ACS2, ALD6, ALD4, ALD5, FUM1, KGD2, LPD1, KGD1, LYS21, LYS20, GLO4, Tetrapisispora_phaffii@Seq_3684, GRE3, GRE2, GLO1, MDH1, MDH2, MDH3, DAL7, MLS1, MAE1, PCK1, PYC2, PYC1, PDB1, PDA1, PDX1, LAT1, CDC19, PYK2